MapMan bin: Coenzyme metabolism > iron-sulfur cluster assembly machinery > plastidial SUF system > assembly phase > SUF-BCD scaffold complex > component SUF-D
Species: Eucalyptus grandis
Database: MapMan bin assignment (PLAZA 5.0)
Identifier: 7.11.1.1.1.3
Parent bin: Coenzyme metabolism > iron-sulfur cluster assembly machinery > plastidial SUF system > assembly phase > SUF-BCD scaffold complex

Genes assigned to this bin (1):
- LOC104443569 (protein ABCI7, chloroplastic)
